Organism: Pyxidicoccus fallax. Proteins placed by automatic annotation (unreviewed entries).

Sub-pathway: 7,8-dihydrofolate from 2-amino-4-hydroxy-6-hydroxymethyl-7,8-dihydropteridine diphosphate and 4-aminobenzoate
Step 2 of 2: tetrahydrofolate synthase (EC 6.3.2.17); dihydrofolate synthase (EC 6.3.2.12). Genes: HG543_39185 (A0A848LS93)
  (6S)-5,6,7,8-tetrahydrofolyl-(gamma-L-Glu)(n) + L-glutamate + ATP = (6S)-5,6,7,8-tetrahydrofolyl-(gamma-L-Glu)(n+1) + ADP + phosphate + H(+) [RHEA:10580]
  7,8-dihydropteroate + L-glutamate + ATP = 7,8-dihydrofolate + ADP + phosphate + H(+) [RHEA:23584]
  (6R)-5,10-methylenetetrahydrofolyl-(gamma-L-Glu)(n) + L-glutamate + ATP = (6R)-5,10-methylenetetrahydrofolyl-(gamma-L-Glu)(n+1) + ADP + phosphate + H(+) [RHEA:51912]
  10-formyltetrahydrofolyl-(gamma-L-Glu)(n) + L-glutamate + ATP = 10-formyltetrahydrofolyl-(gamma-L-Glu)(n+1) + ADP + phosphate + H(+) [RHEA:51904]

Sub-pathway: 5,6,7,8-tetrahydrofolate from 7,8-dihydrofolate
Step 1 of 1: dihydrofolate reductase (EC 1.5.1.3). Genes: HG543_19115 (A0A848LGU5)
  (6S)-5,6,7,8-tetrahydrofolate + NADP(+) = 7,8-dihydrofolate + NADPH + H(+) [RHEA:15009]

Not placed at a step:
Other members. Genes: folK (HG543_50275, A0A848M0T7)

Pathway: tetrahydrofolate biosynthesis (cofactor biosynthesis) in Pyxidicoccus fallax.
